MapMan bin: RNA biosynthesis > RNA polymerase II-dependent transcription
Species: Musa acuminata
Database: MapMan bin assignment (PLAZA 5.0)
Identifier: 15.3
Parent bin: RNA biosynthesis
Child terms with annotated genes: RNA biosynthesis > RNA polymerase II-dependent transcription > RNA polymerase-II assembly and nuclear import (6); RNA biosynthesis > RNA polymerase II-dependent transcription > RNA polymerase-II phosphorylation/dephosphorylation (13); RNA biosynthesis > RNA polymerase II-dependent transcription > transcription initiation (44); RNA biosynthesis > RNA polymerase II-dependent transcription > transcription co-activation (109); RNA biosynthesis > RNA polymerase II-dependent transcription > transcription elongation (27); RNA biosynthesis > RNA polymerase II-dependent transcription > transcription termination (15); RNA biosynthesis > RNA polymerase II-dependent transcription > upstream transcription pausing (2)

RNA biosynthesis > RNA polymerase II-dependent transcription > RNA polymerase-II assembly and nuclear import (6):
Ma00_g00940, Ma01_g17530, Ma02_g00330, Ma02_g09930, Ma09_g08180, Ma11_g14630

RNA biosynthesis > RNA polymerase II-dependent transcription > RNA polymerase-II phosphorylation/dephosphorylation (13):
Ma11_g01820, Ma06_g31840, Ma06_g33320, Ma08_g27760, Ma04_g15000, Ma05_g05100, Ma06_g05640, Ma07_g28820, Ma11_g20470, Ma08_g13150, Ma03_g32420, Ma06_g01350, Ma10_g05730

RNA biosynthesis > RNA polymerase II-dependent transcription > transcription initiation (44):
Ma04_g34710, Ma09_g19100, Ma10_g25590, Ma09_g20910, Ma11_g00690, Ma03_g28330, Ma04_g22970, Ma09_g00760, Ma08_g17310, Ma02_g05500, Ma11_g11430, Ma06_g11530, Ma06_g33100, Ma00_g04470, Ma11_g15530, Ma09_g09720, Ma02_g20970, Ma03_g11860, Ma01_g12380, Ma07_g11620, Ma04_g34060, Ma07_g04630, Ma01_g14720, Ma09_g16500, Ma07_g11610,
Ma09_g21090, Ma01_g14030, Ma07_g14950, Ma03_g08900, Ma02_g16500, Ma01_g09420, Ma02_g24270, Ma01_g09980, Ma01_g09410, Ma05_g06820, Ma04_g00230, Ma00_g04460, Ma04_g13660, Ma10_g04320, Ma10_g08460, Ma04_g06690, Ma01_g18950, Ma04_g23250, Ma11_g10940

RNA biosynthesis > RNA polymerase II-dependent transcription > transcription co-activation (109):
Ma01_g01000 Ma01_g11470 Ma01_g20530 Ma02_g01770 Ma02_g02940 Ma02_g05670 Ma02_g10130 Ma02_g12230 Ma02_g13490 Ma02_g13640 Ma02_g20360 Ma02_g20760 Ma02_g22220 Ma03_g05020 Ma03_g07250 Ma03_g07440 Ma03_g09090 Ma03_g09350 Ma03_g26200 Ma03_g27250 Ma03_g29430 Ma04_g02260 Ma04_g03480 Ma04_g05820 Ma04_g08790
Ma04_g09540 Ma04_g14190 Ma04_g21280 Ma04_g23940 Ma04_g26030 Ma04_g26480 Ma04_g32840 Ma04_g34080 Ma04_g34140 Ma04_g35320 Ma04_g38120 Ma05_g07600 Ma05_g08690 Ma05_g15890 Ma05_g20260 Ma05_g23800 Ma05_g24110 Ma05_g25380 Ma05_g25460 Ma05_g28880 Ma05_g29890 Ma05_g30460 Ma06_g01830 Ma06_g04030 Ma06_g14800
Ma06_g25960 Ma06_g28920 Ma06_g29840 Ma06_g31580 Ma06_g32290 Ma06_g36650 Ma07_g01490 Ma07_g02780 Ma07_g05410 Ma07_g06350 Ma07_g06550 Ma07_g07150 Ma07_g10450 Ma07_g11190 Ma07_g12380 Ma07_g17450 Ma07_g19180 Ma07_g29110 Ma08_g00780 Ma08_g04080 Ma08_g04320 Ma08_g05110 Ma08_g05700 Ma08_g06410 Ma08_g09590
Ma08_g11040 Ma08_g18650 Ma08_g25540 Ma08_g27700 Ma08_g30050 Ma08_g30240 Ma08_g32100 Ma08_g33250 Ma09_g01270 Ma09_g05980 Ma09_g06090 Ma09_g08970 Ma09_g09200 Ma09_g19310 Ma09_g21770 Ma09_g22930 Ma09_g27360 Ma10_g04850 Ma10_g07360 Ma10_g08050 Ma10_g08060 Ma10_g09600 Ma10_g12830 Ma10_g15650 Ma10_g20130
Ma10_g25820 Ma10_g30870 Ma11_g05740 Ma11_g06480 Ma11_g08850 Ma11_g18710 Ma11_g18820 Ma11_g21780 Ma11_g23320

RNA biosynthesis > RNA polymerase II-dependent transcription > transcription elongation (27):
Ma01_g09790, Ma02_g00340, Ma02_g03740, Ma03_g00250, Ma03_g02480, Ma03_g07970, Ma03_g22880, Ma04_g17180, Ma05_g08290, Ma05_g30270, Ma06_g02560, Ma06_g26910, Ma06_g36060, Ma06_g36290, Ma06_g36830, Ma07_g24230, Ma08_g20590, Ma08_g23640, Ma09_g03140, Ma09_g04020, Ma09_g06620, Ma09_g09000, Ma09_g10210, Ma10_g01270, Ma10_g26560,
Ma11_g11450, Ma11_g14260

RNA biosynthesis > RNA polymerase II-dependent transcription > transcription termination (15):
Ma02_g11240, Ma02_g18850, Ma04_g06660, Ma04_g13640, Ma06_g02380, Ma06_g06770, Ma07_g08290, Ma07_g09810, Ma07_g09870, Ma08_g28260, Ma08_g32280, Ma09_g15760, Ma09_g16320, Ma10_g26980, Ma10_g30990

RNA biosynthesis > RNA polymerase II-dependent transcription > upstream transcription pausing (2):
Ma09_g02450, Ma03_g20110
